1-deoxy-D-xylulose 5-phosphate biosynthesis in Peribacillus muralis

Class: Metabolic intermediate biosynthesis. Proteins placed by automatic annotation (unreviewed entries).

Sub-pathway: 1-deoxy-D-xylulose 5-phosphate from D-glyceraldehyde 3-phosphate and pyruvate
Step 1 of 1: 1-deoxy-D-xylulose-5-phosphate synthase (EC 2.2.1.7). Genes: dxs (ABE28_014925, A0A1B3XQZ9)
  D-glyceraldehyde 3-phosphate + pyruvate + H(+) = 1-deoxy-D-xylulose 5-phosphate + CO2 [RHEA:12605]
